Organism: Pseudomonas viridiflava ICMP 13104. Proteins placed by automatic annotation (unreviewed entries).

Member: glycerol-3-phosphate dehydrogenase [NAD(P)(+)] (EC 1.1.1.94); glycerol-3-phosphate dehydrogenase (NAD(+)) (EC 1.1.1.8). Genes: gpsA (AO067_19145, A0A0W0I182)
  sn-glycerol 3-phosphate + NAD(+) = dihydroxyacetone phosphate + NADH + H(+) [RHEA:11092]
  sn-glycerol 3-phosphate + NADP(+) = dihydroxyacetone phosphate + NADPH + H(+) [RHEA:11096]

Pathway: glycerophospholipid metabolism (membrane lipid metabolism) in Pseudomonas viridiflava ICMP 13104.
